Organism: Parazoarcus communis SWub3 = DSM 12120. Proteins placed by automatic annotation (unreviewed entries).

Sub-pathway: (S)-allantoin from urate
Step 3 of 3: 2-oxo-4-hydroxy-4-carboxy-5-ureidoimidazoline decarboxylase (EC 4.1.1.97). Genes: uraD (DNK49_08330, A0A323V1F4)
  5-hydroxy-2-oxo-4-ureido-2,5-dihydro-1H-imidazole-5-carboxylate + H(+) = (S)-allantoin + CO2 [RHEA:26301]

Pathway: urate degradation (purine metabolism) in Parazoarcus communis SWub3 = DSM 12120.
